UDP-alpha-D-glucuronate biosynthesis in Thelazia callipaeda

Class: Nucleotide-sugar biosynthesis. Proteins placed by automatic annotation (unreviewed entries).

Sub-pathway: UDP-alpha-D-glucuronate from UDP-alpha-D-glucose
Step 1 of 1: UDP-glucose 6-dehydrogenase (EC 1.1.1.22). Genes: TCLT_LOCUS6148 (A0A3P7L047)
  UDP-alpha-D-glucose + 2 NAD(+) + H2O = UDP-alpha-D-glucuronate + 2 NADH + 3 H(+) [RHEA:23596]
